Methane metabolism - Neisseria sicca
KEGG pathway nsc00680
Organism: Neisseria sicca (Prokaryotes > Bacteria > Betaproteobacteria > Neisseria)
The steps and any description are KEGG's general ones. This genome's genes are matched to them by orthology.
Class: Metabolism > Energy metabolism

Methane is metabolized principally by methanotrophs and methanogens in the global carbon cycle. Methanotrophs consume methane as the only source of carbon, while methanogens produce methane as a metabolic byproduct. Methylotrophs, which are microorganisms that can obtain energy for growth by oxidizing one-carbon compounds, such as methanol and methane, are situated between methanotrophs and methanogens. Methanogens can obtain energy for growth by converting a limited number of substrates to methane under anaerobic conditions. Three types of methanogenic pathways are known: CO2 to methane, methanol to methane, and acetate to methane. Methanogens use 2-mercaptoethanesulfonate (CoM; coenzyme M) as the terminal methyl carrier in methanogenesis and have four enzymes for CoM biosynthesis. Coenzyme B-Coenzyme M heterodisulfide reductase (Hdr), requiring for the final reaction steps of methanogenic pathway, is divided into two types: cytoplasmic HdrABC in most methanogens and membrane-bound HdrED in Methanosarcina species. In methanotrophs and methyltrophs methane is oxidized to form formaldehyde, which is at the diverging point for further oxidation to CO2 for energy source and assimilation for biosynthesis. There are three pathways that convert formaldehyde to C2 or C3 compounds: serine pathway, ribulose monophosphate pathway, and xylulose monophosphate pathway. The first two pathways are found in prokaryotes and the third is found in yeast. As a special case of methylotrophs, various amines can be used as carbon sources in trimethylamine metabolism.

Formaldehyde assimilation, serine pathway (module M00346, partly present):
1) Glycine => L-Serine. 5,10-Methylenetetrahydrofolate + Glycine + H2O <=> Tetrahydrofolate + L-Serine (R00945, EC 2.1.2.1). Catalysed by glycine hydroxymethyltransferase: J7445_02605.
2) L-Serine => Hydroxypyruvate. Reaction R00588. No gene is listed for this step.
3) Hydroxypyruvate => D-Glycerate. D-Glycerate + NAD+ <=> Hydroxypyruvate + NADH + H+ (R01388, EC 1.1.1.29). Catalysed by glycerate dehydrogenase: J7445_10195.
4) D-Glycerate => 2-Phospho-D-glycerate. Reaction R08572. No gene is listed for this step.
5) 2-Phospho-D-glycerate <=> Phosphoenolpyruvate. 2-Phospho-D-glycerate <=> Phosphoenolpyruvate + H2O (R00658, EC 4.2.1.11). Catalysed by enolase 1/2/3: eno (J7445_03505).
6) Phosphoenolpyruvate => Oxaloacetate. Orthophosphate + Oxaloacetate <=> H2O + Phosphoenolpyruvate + CO2 (R00345, EC 4.1.1.31). Catalysed by phosphoenolpyruvate carboxylase: ppc (J7445_08690).
7) Oxaloacetate => (S)-Malate. (S)-Malate + NAD+ <=> Oxaloacetate + NADH + H+ (R00342, EC 1.1.1.37). Catalysed by malate dehydrogenase: J7445_05415.
8) (S)-Malate => L-Malyl-CoA. Reaction R01256. No gene is listed for this step.
9) L-Malyl-CoA => Glyoxylate. Reaction R00473. No gene is listed for this step.
10) Glyoxylate => Glycine. Reaction R00588. No gene is listed for this step.

Serine biosynthesis, glycerate-3P => serine (module M00020, partly present):
1) 3-Phospho-D-glycerate => 3-Phosphonooxypyruvate. Reaction R01513. No gene is listed for this step.
2) 3-Phosphonooxypyruvate => O-Phospho-L-serine. O-Phospho-L-serine + 2-Oxoglutarate <=> 3-Phosphonooxypyruvate + L-Glutamate (R04173, EC 2.6.1.52). Catalysed by phosphoserine aminotransferase: serC (J7445_01730).
3) O-Phospho-L-serine => L-Serine. O-Phospho-L-serine + H2O <=> L-Serine + Orthophosphate (R00582, EC 3.1.3.3). Catalysed by phosphoserine phosphatase: serB (J7445_00795).

Formaldehyde assimilation, xylulose monophosphate pathway (module M00344, partly present):
1) Formaldehyde => Glycerone. Reaction R01440. No gene is listed for this step.
2) Glycerone => Glycerone phosphate. Reaction R01011. No gene is listed for this step.
3) Glycerone phosphate <=> D-Fructose 1,6-bisphosphate. D-Fructose 1,6-bisphosphate <=> Glycerone phosphate + D-Glyceraldehyde 3-phosphate (R01068, EC 4.1.2.13). Catalysed by fructose-bisphosphate aldolase, class II: fba (J7445_09525).
4) D-Fructose 1,6-bisphosphate => D-Fructose 6-phosphate. D-Fructose 1,6-bisphosphate + H2O <=> D-Fructose 6-phosphate + Orthophosphate (R00762, EC 3.1.3.11). Catalysed by fructose-1,6-bisphosphatase I: J7445_04855.

Further reactions:
* Acetate <=> Acetyl phosphate. ATP + Acetate <=> ADP + Acetyl phosphate (R00315, EC 2.7.2.1). Catalysed by acetate kinase: J7445_06590, J7445_08605.
* Acetyl phosphate <=> Acetyl-CoA. Acetyl-CoA + Orthophosphate <=> CoA + Acetyl phosphate (R00230, EC 2.3.1.8). Catalysed by phosphate acetyltransferase: pta (J7445_01490).
* (2R)-3-Sulfolactate => 3-Sulfopyruvate. (2R)-3-Sulfolactate + NAD+ <=> 3-Sulfopyruvate + NADH + H+ (R07136, EC 1.1.1.37). Catalysed by malate dehydrogenase: J7445_05415.
* L-Serine => 5,10-Methylenetetrahydromethanopterin. L-Serine + 5,6,7,8-Tetrahydromethanopterin <=> 5,10-Methylenetetrahydromethanopterin + Glycine + H2O (R09099, EC 2.1.2.1). Catalysed by glycine hydroxymethyltransferase: J7445_02605.
* 2-Phospho-D-glycerate <=> 3-Phospho-D-glycerate (R01518, EC 5.4.2.11). Catalysed by 2,3-bisphosphoglycerate-dependent phosphoglycerate mutase: J7445_07605.
* Pyruvate => Phosphoenolpyruvate. ATP + Pyruvate + H2O <=> AMP + Phosphoenolpyruvate + Orthophosphate (R00199, EC 2.7.9.2). Catalysed by pyruvate, water dikinase: ppsA (J7445_02905).
* S-(Hydroxymethyl)glutathione => S-Formylglutathione. S-(Hydroxymethyl)glutathione + NAD+ <=> S-Formylglutathione + NADH + H+ (R06983, EC 1.1.1.284). Catalysed by S-(hydroxymethyl)glutathione dehydrogenase / alcohol dehydrogenase: J7445_05530.
* S-Formylglutathione => Formate. S-Formylglutathione + H2O <=> Formate + Glutathione (R00527, EC 3.1.2.12). Catalysed by S-formylglutathione hydrolase: fghA (J7445_02920), fghA (J7445_05535).
